Organism: Camelina sativa

Inferred computationally, by protein orthology, from the curated rice pathway; names of forms and residue numbers follow that pathway's proteins.

Steps (the source gives no order; links and order are inferred where one step's product is used by another):

Step 1: glycolate+O2 -> glyoxylate+H2O2
Equation: glycolate => glyoxylate
Compartment: peroxisomal matrix
Catalysed by: Homologues of Glycolate oxidase, (S)-2-hydroxy-acid oxidase activity (EC 1.1.3.15)
Where:
  Homologues of Glycolate oxidase = any of LOC104765256, LOC104751735, Csa19g021130, Csa07g051030, Csa01g016980, Csa09g085170, Csa15g018790, Csa15g018780
Next: step 4, step 2

Step 2: serine+glyoxylate -> glycine+hydroxypyruvate
Equation: L-Ser + glyoxylate => hydroxypyruvate + Gly
Compartment: peroxisomal matrix
Catalysed by: Homologues of SGAT, L-serine:glyoxylate transaminase activity (EC 2.6.1.45)
Where:
  L-Ser = L-serine
  hydroxypyruvate = 3-hydroxypyruvic acid
  Gly = glycine
  Homologues of SGAT = any of Csa01g036380, LOC104747267, Csa19g043260
Next: step 3

Step 3: hydroxypyruvate+NADH -> glycerate+NAD+
Equation: hydroxypyruvate + NADH => glycerate + NAD+
Compartment: peroxisomal matrix
Catalysed by: Homologues of HPR, hydroxypyruvate reductase (NADH) activity (EC 1.1.1.29)
Where:
  glycerate = D-glyceric acid
  Homologues of HPR = any of LOC104750624, LOC104701425, LOC104787836

Step 4: glyoxylate+glutamate -> glycine+alpha-ketoglutarate
Equation: L-Glu + glyoxylate => Gly + 2OG
Compartment: peroxisomal matrix
Catalysed by: Homologues of GGAT, glycine:2-oxoglutarate transaminase activity (EC 2.6.1.4)
Where:
  L-Glu = L-glutamic acid
  2OG = 2-oxoglutarate(2-)
  Homologues of GGAT = any of LOC104750897, Csa08g062160, Csa07g037440, Csa20g002560, LOC104776459, LOC104756699, LOC104712607, LOC104741047

Step 5: D-ribulose-1,5-bisphosphate+O2 -> 2-phosphoglycolate+3-phosphoglycerate
Equation: D-ribulose-1,5-bisphosphate + O2 => 2-phosphoglycolate + 3PG
Compartment: chloroplast
Catalysed by: RuBisCO, ribulose-bisphosphate carboxylase activity (EC 4.1.1.39)
Where:
  D-ribulose-1,5-bisphosphate = D-ribose 1,5-bisphosphate
  2-phosphoglycolate = 2-phosphoglycolic acid
  3PG = 3-phosphonato-D-glycerate(3-)
  RuBisCO = complex of Homologues of rbcS, Ghost homologue of rbcL
  Homologues of rbcS = any of Csa10g044480, LOC104719510, LOC104733000, Csa11g053300, LOC104719509, Csa05g079910, Csa12g084210, Csa16g026850, Csa07g032360
Next: step 6

Step 6: 2-phosphoglycolate+H2O -> glycolate+phosphate
Equation: 2-phosphoglycolate + H2O => glycolate + phosphate
Compartment: chloroplast
Catalysed by: Homologues of Phosphoglycolate phosphatase, phosphoglycolate phosphatase activity (EC 3.1.3.18)
Where:
  glycolate = glycolic acid
  Homologues of Phosphoglycolate phosphatase = any of Csa18g002050, LOC104724587, Csa20g082250

Step 7: glycine+5,10-CH2-THF -> serine+THF
Equation: Gly + 5,10-methylene-THF => L-Ser + THF
Compartment: mitochondrial matrix
Where:
  5,10-methylene-THF = (6R)-5,10-methylenetetrahydrofolate(2-)
  THF = (6S)-5,6,7,8-tetrahydrofolate(2-)
Next: step 8

Step 8: glycine+NAD+THF -> 5,10-ch2-THF+CO2+NH3+NADH
Equation: Gly + NAD+ + THF => 5,10-methylene-THF + CO2 + NADH + NH3
Compartment: mitochondrial matrix
Catalysed by: GDC, glycine dehydrogenase (decarboxylating) activity (EC 1.4.4.2)
Where:
  GDC = complex of GDC-H, Homologues of 2-oxoglutarate dehydrogenase, Homologues of GDC-P, Homologues of GDC-T
  GDC-H = any of LOC104770223, Homologues of GDC-H
  Homologues of GDC-H = any of LOC104741846, LOC104757616, LOC104777278
  Homologues of 2-oxoglutarate dehydrogenase = any of LOC104765571, Csa14g051960, Csa15g023390, Csa03g051790, Csa17g076470
  Homologues of GDC-P = any of LOC104716864, LOC104721517, Csa12g011850, LOC104714074, LOC104703135, LOC104752244
  Homologues of GDC-T = any of Csa17g015950, LOC104770626, Csa14g014670
Next: step 7

Step 9: glycerate+ATP -> 3-phosphoglycerate+ADP
Equation: glycerate + ATP => ADP + 3PG
Compartment: chloroplast

Participating genes (52): Csa01g016980, Csa01g036380, Csa03g051790, Csa05g079910, Csa07g032360, Csa07g037440, Csa07g051030, Csa08g062160, Csa09g085170, Csa10g044480, Csa11g053300, Csa12g011850, Csa12g084210, Csa14g014670, Csa14g051960, Csa15g018780, Csa15g018790, Csa15g023390, Csa16g026850, Csa17g015950, Csa17g076470, Csa18g002050, Csa19g021130, Csa19g043260, Csa20g002560, Csa20g082250, LOC104701425, LOC104703135, LOC104712607, LOC104714074, LOC104716864, LOC104719509, LOC104719510, LOC104721517, LOC104724587, LOC104733000, LOC104741047, LOC104741846, LOC104747267, LOC104750624, LOC104750897, LOC104751735, LOC104752244, LOC104756699, LOC104757616, LOC104765256, LOC104765571, LOC104770223, LOC104770626, LOC104776459, LOC104777278, LOC104787836

These steps make up the pathway: Photorespiration
Plant Reactome R-CST-1119312; GO: photorespiration (GO:0009853)

Part of: Metabolism and regulation